S-adenosyl-L-methionine biosynthesis in Dictyobacter arantiisoli

Class: Amino-acid biosynthesis. Proteins placed by automatic annotation (unreviewed entries).

Sub-pathway: S-adenosyl-L-methionine from L-methionine
Step 1 of 1: methionine adenosyltransferase (EC 2.5.1.6). Genes: metK (KDI_11610, A0A5A5T8B4)
  L-methionine + ATP + H2O = S-adenosyl-L-methionine + phosphate + diphosphate [RHEA:21080]
